Malonyl-CoA biosynthesis in Botryobasidium botryosum FD-172 SS1

Class: Lipid metabolism. Proteins placed by automatic annotation (unreviewed entries).

Sub-pathway: malonyl-CoA from acetyl-CoA
Step 1 of 1: biotin carboxylase (EC 6.3.4.14); acetyl-CoA carboxylase (EC 6.4.1.2). Genes: BOTBODRAFT_28387 (A0A067MT57)
  N(6)-biotinyl-L-lysyl-[protein] + hydrogencarbonate + ATP = N(6)-carboxybiotinyl-L-lysyl-[protein] + ADP + phosphate + H(+) [RHEA:13501]
  hydrogencarbonate + acetyl-CoA + ATP = malonyl-CoA + ADP + phosphate + H(+) [RHEA:11308]
